DNA replication in Lepidopterella palustris CBS 459.81

Class: Genetic information processing. Proteins placed by automatic annotation (unreviewed entries).

Member: ribonucleoside-diphosphate reductase (EC 1.17.4.1). Genes: K432DRAFT_427894 (A0A8E2E561)
  a 2'-deoxyribonucleoside 5'-diphosphate + [thioredoxin]-disulfide + H2O = a ribonucleoside 5'-diphosphate + [thioredoxin]-dithiol [RHEA:23252]
